Organism: Ignavibacteriales bacterium, genome GCA_015709675.1 (Other_Bacteria); 3 of 6 orthologous groups of one pathway present.

- GdhA, Glutamate dehydrogenase (COG0334; EC 1.4.1.2;EC 1.4.1.4): HRU80_05485 (QOJ28357.1, 446 aa)
  L-glutamate + NAD(+) + H2O = 2-oxoglutarate + NH4(+) + NADH + H(+); L-glutamate + NADP(+) + H2O = 2-oxoglutarate + NH4(+) + NADPH + H(+)
- GlnA, Glutamine synthetase (COG0174; EC 6.3.1.2): HRU80_14225 (QOJ29960.1, 475 aa)
  L-glutamate + NH4(+) + ATP = L-glutamine + ADP + phosphate + H(+)
- GltD, NADPH-dependent glutamate synthase small chain (COG0493; EC 1.4.1.13): HRU80_05745 (QOJ30468.1, 468 aa)
  2 L-glutamate + NADP(+) = L-glutamine + 2-oxoglutarate + NADPH + H(+)
Not found in this genome: GltB1 (COG0067), GltB2 (COG0069), GltB3 (COG0070)

Pathway or system: Glutamine biosynthesis.
